Sec pathway in Halodesulfurarchaeum formicicum HTSR1

Genome GCF_001767315.1 (Euryarchaeota); 4 of 9 orthologous groups present.

- SecY, Preprotein translocase subunit SecY (COG0201): HTSR_RS01720 (WP_070364317.1, 493 aa)
- Srp, Signal recognition particle GTPase Srp/Ffh (COG0541): HTSR_RS10010 (WP_070365843.1, 462 aa)
- FtsY, Signal recognition particle GTPase FtsY (COG0552): HTSR_RS09995 (WP_070365840.1, 336 aa)
- Oxa1, Archaeal membrane insertase Oxa1/YidC (COG1422): HTSR_RS02230 (WP_070364409.1, 296 aa)
Not found in this genome: SecA (COG0653), SecB (COG1952), SecE (COG0690), SecG (COG1314), YidC (COG0706)
